Organism: Cucumis sativus
Source: MapMan bin assignment (MapMan store resource 536)

Genes assigned to this bin (2):
- csav3_1g039020
- csav3_1g039030

MapMan bin: Phytohormone action > auxin > biosynthesis > indole-3-acetamide (IAM) pathway > indole-3-acetamide hydrolase
Identifier: 11.2.1.2.1
Parent bin: Phytohormone action > auxin > biosynthesis > indole-3-acetamide (IAM) pathway
